Organism: Cellvibrio japonicus Ueda107. Proteins placed by automatic annotation (unreviewed entries).

Sub-pathway: precorrin-2 from uroporphyrinogen III
Step 1 of 1: uroporphyrinogen-III C-methyltransferase (EC 2.1.1.107); sirohydrochlorin ferrochelatase (EC 4.99.1.4); precorrin-2 dehydrogenase (EC 1.3.1.76). Genes: cysG (CJA_2551, B3PL37)
  uroporphyrinogen III + 2 S-adenosyl-L-methionine = precorrin-2 + 2 S-adenosyl-L-homocysteine + H(+) [RHEA:32459]
  siroheme + 2 H(+) = sirohydrochlorin + Fe(2+) [RHEA:24360]
  precorrin-2 + NAD(+) = sirohydrochlorin + NADH + 2 H(+) [RHEA:15613]

Not placed at a step:
Other members. Genes: CJA_0323 (B3PHC6)

Pathway: siroheme biosynthesis (porphyrin-containing compound metabolism) in Cellvibrio japonicus Ueda107.
